A KEGG organism pathway
Organism: Stigmatella aurantiaca (Prokaryotes > Bacteria > Myxococcota > Stigmatella)
Genes are placed on KEGG's reference pathway by orthology. The organism may not use every step.

Reactions
- L-Methionine => S-Adenosyl-L-methionine. Orthophosphate + Diphosphate + S-Adenosyl-L-methionine <=> ATP + L-Methionine + H2O (R00177, EC 2.5.1.6). Catalysed by S-adenosylmethionine synthetase: metK (STAUR_7301).
- cis-beta-D-Glucosyl-2-hydroxycinnamate => cis-2-Hydroxycinnamate. cis-beta-D-Glucosyl-2-hydroxycinnamate + H2O <=> cis-2-Hydroxycinnamate + D-Glucose (R04998, EC 3.2.1.21). Catalysed by beta-glucosidase: STAUR_0096, celA (STAUR_1851), STAUR_3865, STAUR_5371, STAUR_8167; beta-glucosidase: STAUR_0867, STAUR_5372, STAUR_6015, bglA (STAUR_6863).

The pathway described above: Biosynthesis of various plant secondary metabolites - Stigmatella aurantiaca
KEGG pathway sur00999
Class: Metabolism > Biosynthesis of other secondary metabolites
